A KEGG organism pathway
Organism: Halomicrobium mukohataei (Prokaryotes > Archaea > Methanobacteriota > Halomicrobium)
Projected from a reference pathway through KEGG orthologs, so not all of it need apply to this organism.

Reaction sequence 1
1. D-Glucose 1-phosphate => dTDP-glucose. dTTP + D-Glucose 1-phosphate <=> Diphosphate + dTDP-glucose (R02328, EC 2.7.7.24). Catalysed by glucose-1-phosphate thymidylyltransferase: Hmuk_2886, Hmuk_1214, Hmuk_1630, Hmuk_1431; UDP-N-acetylglucosamine diphosphorylase / glucose-1-phosphate thymidylyltransferase / UDP-N-acetylgalactosamine diphosphorylase / glucosamine-1-phosphate N-acetyltransferase / galactosamine-1-phosphate N-acetyltransferase: Hmuk_2065.
2. dTDP-glucose => dTDP-4-oxo-6-deoxy-D-glucose. dTDP-glucose <=> dTDP-4-oxo-6-deoxy-D-glucose + H2O (R06513, EC 4.2.1.46). Catalysed by dTDP-glucose 4,6-dehydratase: Hmuk_1217.
3. dTDP-4-oxo-6-deoxy-D-glucose <=> dTDP-4-dehydro-beta-L-rhamnose (R06514, EC 5.1.3.13). Catalysed by dTDP-4-dehydrorhamnose 3,5-epimerase: Hmuk_1213.
4. dTDP-4-dehydro-beta-L-rhamnose => dTDP-L-rhamnose. dTDP-L-rhamnose + NADP+ <=> dTDP-4-dehydro-beta-L-rhamnose + NADPH + H+ (R02777, EC 1.1.1.133). Catalysed by dTDP-4-dehydrorhamnose reductase: Hmuk_1216.

Compounds on the reference map, across all species
D-Glucose 1-phosphate; dTDP-4-dehydro-beta-L-rhamnose; dTDP-glucose; dTDP-6-deoxy-beta-L-talose; dTDP-L-rhamnose; dTDP-4-amino-4,6-dideoxy-D-glucose; dTDP-D-glucuronate; dTDP-3,4-dioxo-2,6-dideoxy-D-glucose; dTDP-D-fucose; dTDP-4-dimethylamino-4,6-dideoxy-5-C-methyl-D-allose; dTDP-4-oxo-5-C-methyl-L-rhamnose; dTDP-4-amino-4,6-dideoxy-5-C-methyl-D-allose; dTDP-4-oxo-6-deoxy-D-glucose; dTDP-3-oxo-6-deoxy-D-glucose; dTDP-3-oxo-4,6-dideoxy-D-glucose; dTDP-3-amino-3,4,6-trideoxy-D-glucose; dTDP-D-desosamine; dTDP-6-deoxy-D-allose; dTDP-3-methyl-4-oxo-2,6-dideoxy-L-allose; dTDP-L-mycarose; Maltol; dTDP-L-megosamine; dTDP-L-olivose; dTDP-L-oleandrose; dTDP-4-oxo-2,6-dideoxy-D-glucose; dTDP-3-amino-3,6-dideoxy-D-glucose; dTDP-4-oxo-6-deoxy-D-allose; dTDP-4-oxo-2,6-dideoxy-L-mannose; dTDP-4-oxo-2,6-dideoxy-D-allose; dTDP-D-mycaminose; dTDP-3-amino-2,3,6-trideoxy-4-keto-D-glucose; dTDP-5-dimethyl-L-lyxose; dTDP-3-oxo-2,6-dideoxy-D-glucose; dTDP-2,6-dideoxy-D-kanosamine; dTDP-D-angolosamine; dTDP-4-oxo-2,3,6-trideoxy-D-glucose; dTDP-4-amino-2,3,4,6-tetradeoxy-D-glucose; dTDP-D-forosamine; dTDP-3-methyl-4-oxo-2,6-dideoxy-D-glucose; dTDP-3-amino-3,6-dideoxy-alpha-D-galactopyranose; dTDP-3-dimethylamino-3,6-dideoxy-alpha-D-galactopyranose; dTDP-3-dehydro-6-deoxy-alpha-D-galactopyranose; dTDP-3-acetamido-3,6-dideoxy-alpha-D-galactopyranose; dTDP-alpha-D-fucofuranose; dTDP-3-O-methyl-4-oxo-2,6-dideoxy-L-mannose; dTDP-3-N,N-dimethylamino-2,3,6-trideoxy-4-keto-D-glucose; dTDP-3-N,N-dimethylamino-4-oxo-2,3,6-trideoxy-L-allose; dTDP-4-hydroxyamino-4,6-dideoxy-alpha-D-glucose; dTDP-4-deoxy-4-thio-alpha-D-digitoxose; dTDP-3-O-methyl-beta-L-rhamnose; dTDP-4-oxo-alpha-D-xylose; dTDP-4-oxo-2-deoxy-alpha-D-pentos-2-ene; dTDP-4-oxo-2-deoxy-beta-L-xylose; dTDP-4-amino-2,4-dideoxy-beta-L-xylose; dTDP-4-methylamino-2,4-dideoxy-beta-L-xylose; dTDP-4-ethylamino-3-O-methyl-2,4-dideoxy-L-threo-pentopyranose; dTDP-3-methyl-4-oxo-alpha-D-ribopyranose; dTDP-madurosamine

Name of this pathway: Polyketide sugar unit biosynthesis - Halomicrobium mukohataei
KEGG pathway hmu00523
Class: Metabolism > Metabolism of terpenoids and polyketides

Modules complete in this genome
- dTDP-L-Rha biosynthesis, Glc-1P => dTDP-L-Rha (M00793)

Related pathways
- Novobiocin biosynthesis; Amino sugar and nucleotide sugar metabolism; Streptomycin biosynthesis
